# maker-scaffold2300-augustus-gene-1.15 targets

Organism: Eragrostis tef
Source: PlantRegMap
Method: promoter motif matches that lie in conserved elements or pass the FunTFBS conservation filter

Targets with a functional binding site (FunTFBS) (38):
augustus_masked-scaffold2717-abinit-gene-1.1, augustus_masked-scaffold458-abinit-gene-3.2, augustus_masked-scaffold8945-abinit-gene-0.0, maker-scaffold1004-augustus-gene-1.28, maker-scaffold1039-snap-gene-0.53, maker-scaffold11388-augustus-gene-0.22, maker-scaffold14863-snap-gene-0.30, maker-scaffold1562-augustus-gene-0.41, maker-scaffold1770-snap-gene-1.45, maker-scaffold2046-augustus-gene-1.48, maker-scaffold2087-augustus-gene-0.8, maker-scaffold2098-snap-gene-0.29, maker-scaffold21-augustus-gene-2.35, maker-scaffold217-snap-gene-1.57, maker-scaffold2227-snap-gene-0.47, maker-scaffold2300-augustus-gene-0.42, maker-scaffold2617-augustus-gene-0.42, maker-scaffold269-snap-gene-2.81, maker-scaffold2717-augustus-gene-1.18, maker-scaffold2905-snap-gene-1.51, maker-scaffold3400-augustus-gene-1.32, maker-scaffold3430-snap-gene-0.37, maker-scaffold3767-augustus-gene-1.27, maker-scaffold3820-augustus-gene-0.47, maker-scaffold3820-snap-gene-0.53,
maker-scaffold4235-snap-gene-0.41, maker-scaffold4400-snap-gene-0.22, maker-scaffold4486-snap-gene-0.31, maker-scaffold4846-snap-gene-0.17, maker-scaffold4918-snap-gene-1.38, maker-scaffold5260-snap-gene-0.15, maker-scaffold5709-augustus-gene-0.31, maker-scaffold6374-augustus-gene-1.24, maker-scaffold664-snap-gene-2.33, maker-scaffold6777-augustus-gene-0.40, maker-scaffold925-augustus-gene-0.30, snap_masked-scaffold1818-abinit-gene-1.36, snap_masked-scaffold3965-abinit-gene-1.26

Targets with a motif in a conserved element (79):
augustus_masked-scaffold1536-abinit-gene-2.1 augustus_masked-scaffold1559-abinit-gene-0.0 augustus_masked-scaffold2407-abinit-gene-0.0 augustus_masked-scaffold2415-abinit-gene-0.4 augustus_masked-scaffold2871-abinit-gene-1.12 augustus_masked-scaffold3140-abinit-gene-2.0 augustus_masked-scaffold504-abinit-gene-2.5 augustus_masked-scaffold5564-abinit-gene-0.2 augustus_masked-scaffold6345-abinit-gene-1.7 augustus_masked-scaffold6549-abinit-gene-0.4 augustus_masked-scaffold8711-abinit-gene-0.2 augustus_masked-scaffold907-abinit-gene-1.10 augustus_masked-scaffold984-abinit-gene-0.2 maker-scaffold10380-snap-gene-0.42 maker-scaffold10865-snap-gene-0.62 maker-scaffold1109-snap-gene-0.34 maker-scaffold11114-snap-gene-0.61 maker-scaffold1113-snap-gene-0.32 maker-scaffold1146-snap-gene-0.34 maker-scaffold1346-snap-gene-0.58 maker-scaffold1360-snap-gene-1.32 maker-scaffold1577-augustus-gene-1.32 maker-scaffold1663-augustus-gene-0.25 maker-scaffold1795-augustus-gene-1.37 maker-scaffold181-snap-gene-4.18
maker-scaffold1886-augustus-gene-0.33 maker-scaffold2219-snap-gene-0.42 maker-scaffold2387-augustus-gene-0.24 maker-scaffold2435-augustus-gene-1.23 maker-scaffold2491-augustus-gene-0.31 maker-scaffold2566-augustus-gene-0.37 maker-scaffold272-snap-gene-0.34 maker-scaffold2923-snap-gene-2.26 maker-scaffold2975-augustus-gene-1.35 maker-scaffold2981-snap-gene-2.13 maker-scaffold3083-snap-gene-0.33 maker-scaffold3091-snap-gene-1.55 maker-scaffold3092-augustus-gene-1.20 maker-scaffold3195-snap-gene-0.9 maker-scaffold3403-augustus-gene-0.11 maker-scaffold3908-augustus-gene-1.33 maker-scaffold3942-augustus-gene-1.41 maker-scaffold4058-augustus-gene-0.27 maker-scaffold4083-augustus-gene-0.22 maker-scaffold4297-augustus-gene-0.31 maker-scaffold4316-snap-gene-0.31 maker-scaffold4369-augustus-gene-0.28 maker-scaffold438-augustus-gene-0.18 maker-scaffold459-snap-gene-0.25 maker-scaffold4609-augustus-gene-0.49
maker-scaffold4812-augustus-gene-0.32 maker-scaffold504-augustus-gene-2.40 maker-scaffold5075-snap-gene-0.40 maker-scaffold5081-snap-gene-1.25 maker-scaffold5214-snap-gene-1.40 maker-scaffold5218-augustus-gene-0.26 maker-scaffold526-snap-gene-1.48 maker-scaffold532-snap-gene-0.25 maker-scaffold5477-augustus-gene-0.35 maker-scaffold5613-snap-gene-0.29 maker-scaffold6237-augustus-gene-0.30 maker-scaffold6419-augustus-gene-0.26 maker-scaffold6775-augustus-gene-0.38 maker-scaffold686-augustus-gene-0.45 maker-scaffold7159-snap-gene-0.24 maker-scaffold7713-snap-gene-0.28 maker-scaffold925-snap-gene-2.41 maker-scaffold9501-snap-gene-0.15 maker-scaffold9611-augustus-gene-0.24 snap_masked-scaffold1013-abinit-gene-0.15 snap_masked-scaffold2387-abinit-gene-0.11 snap_masked-scaffold2788-abinit-gene-0.21 snap_masked-scaffold2788-abinit-gene-0.26 snap_masked-scaffold4930-abinit-gene-1.11 snap_masked-scaffold5121-abinit-gene-0.33
snap_masked-scaffold518-abinit-gene-0.15 snap_masked-scaffold6382-abinit-gene-1.22 snap_masked-scaffold8111-abinit-gene-0.11 snap_masked-scaffold8249-abinit-gene-0.13
